# Peptidoglycan biosynthesis - Corynebacterium bovis
KEGG pathway cbov00550
Organism: Corynebacterium bovis (Prokaryotes > Bacteria > Actinomycetota > Corynebacterium)
The steps and any description are KEGG's general ones. This genome's genes are matched to them by orthology.
Only part of this genome's gene assignments is listed here.
Class: Metabolism > Glycan biosynthesis and metabolism

[Reactions]
* UDP-N-acetyl-alpha-D-glucosamine => UDP-N-acetyl-3-(1-carboxyvinyl)-D-glucosamine. Phosphoenolpyruvate + UDP-N-acetyl-alpha-D-glucosamine <=> UDP-N-acetyl-3-(1-carboxyvinyl)-D-glucosamine + Orthophosphate (R00660, EC 2.5.1.7). Catalysed by UDP-N-acetylglucosamine 1-carboxyvinyltransferase: murA (CBOVI_08390).
* UDP-N-acetyl-3-(1-carboxyvinyl)-D-glucosamine => UDP-N-acetylmuramate. UDP-N-acetylmuramate + NAD+ <=> UDP-N-acetyl-3-(1-carboxyvinyl)-D-glucosamine + NADH + H+ (R03191, EC 1.3.1.98). Catalysed by UDP-N-acetylmuramate dehydrogenase: murB (CBOVI_01460).
* UDP-N-acetylmuramate => UDP-N-acetylmuramoyl-L-alanine. ATP + UDP-N-acetylmuramate + L-Alanine <=> ADP + Orthophosphate + UDP-N-acetylmuramoyl-L-alanine (R03193, EC 6.3.2.8). Catalysed by UDP-N-acetylmuramate--alanine ligase: murC (CBOVI_06635).
* UDP-N-acetylmuramoyl-L-alanine => UDP-N-acetylmuramoyl-L-alanyl-D-glutamate. ATP + UDP-N-acetylmuramoyl-L-alanine + D-Glutamate <=> ADP + Orthophosphate + UDP-N-acetylmuramoyl-L-alanyl-D-glutamate (R02783, EC 6.3.2.9). Catalysed by UDP-N-acetylmuramoylalanine--D-glutamate ligase: murD (CBOVI_06650).
* UDP-N-acetylmuramoyl-L-alanyl-gamma-D-glutamyl-L-lysine + D-Alanyl-D-alanine => UDPMurNAc(oyl-L-Ala-D-gamma-Glu-L-Lys-D-Ala-D-Ala). ATP + UDP-N-acetylmuramoyl-L-alanyl-gamma-D-glutamyl-L-lysine + D-Alanyl-D-alanine <=> ADP + Orthophosphate + UDPMurNAc(oyl-L-Ala-D-gamma-Glu-L-Lys-D-Ala-D-Ala) (R04573, EC 6.3.2.10). Catalysed by UDP-N-acetylmuramoyl-tripeptide--D-alanyl-D-alanine ligase: murF (CBOVI_06660).
* UDPMurNAc(oyl-L-Ala-D-gamma-Glu-L-Lys-D-Ala-D-Ala) + di-trans,poly-cis-Undecaprenyl phosphate => MurAc(oyl-L-Ala-D-gamma-Glu-L-Lys-D-Ala-D-Ala)-diphospho-undecaprenol. UDPMurNAc(oyl-L-Ala-D-gamma-Glu-L-Lys-D-Ala-D-Ala) + di-trans,poly-cis-Undecaprenyl phosphate <=> UMP + MurAc(oyl-L-Ala-D-gamma-Glu-L-Lys-D-Ala-D-Ala)-diphospho-undecaprenol (R05629, EC 2.7.8.13). Catalysed by phospho-N-acetylmuramoyl-pentapeptide-transferase: mraY (CBOVI_06655).
* MurAc(oyl-L-Ala-D-gamma-Glu-L-Lys-D-Ala-D-Ala)-diphospho-undecaprenol => Undecaprenyl-diphospho-N-acetylmuramoyl-(N-acetylglucosamine)-L-alanyl-gamma-D-glutamyl-L-lysyl-D-alanyl-D-alanine. MurAc(oyl-L-Ala-D-gamma-Glu-L-Lys-D-Ala-D-Ala)-diphospho-undecaprenol + UDP-N-acetyl-alpha-D-glucosamine <=> Undecaprenyl-diphospho-N-acetylmuramoyl-(N-acetylglucosamine)-L-alanyl-gamma-D-glutamyl-L-lysyl-D-alanyl-D-alanine + UDP (R05662, EC 2.4.1.227). Catalysed by UDP-N-acetylglucosamine--N-acetylmuramyl-(pentapeptide) pyrophosphoryl-undecaprenol N-acetylglucosamine transferase: murG (CBOVI_06640).
* Undecaprenyl-diphospho-N-acetylmuramoyl-(N-acetylglucosamine)-L-alanyl-gamma-D-glutamyl-L-lysyl-D-alanyl-D-alanine => Undecaprenyl-diphospho-N-acetylmuramoyl-(N-acetylglucosamine)-L-alanyl-D-isoglutaminyl-L-lysyl-D-alanyl-D-alanine. ATP + Undecaprenyl-diphospho-N-acetylmuramoyl-(N-acetylglucosamine)-L-alanyl-gamma-D-glutamyl-L-lysyl-D-alanyl-D-alanine + Ammonia <=> ADP + Orthophosphate + Undecaprenyl-diphospho-N-acetylmuramoyl-(N-acetylglucosamine)-L-alanyl-D-isoglutaminyl-L-lysyl-D-alanyl-D-alanine (R05030, EC 6.3.5.13). Catalysed by lipid II isoglutaminyl synthase (glutamine-hydrolysing): CBOVI_01070; lipid II isoglutaminyl synthase (glutamine-hydrolysing): CBOVI_01075.
* UDP-N-acetylmuramoyl-L-alanyl-D-glutamate => UDP-N-acetylmuramoyl-L-alanyl-gamma-D-glutamyl-meso-2,6-diaminopimelate. ATP + UDP-N-acetylmuramoyl-L-alanyl-D-glutamate + meso-2,6-Diaminoheptanedioate <=> ADP + Orthophosphate + UDP-N-acetylmuramoyl-L-alanyl-gamma-D-glutamyl-meso-2,6-diaminopimelate (R02788, EC 6.3.2.13). Catalysed by UDP-N-acetylmuramoyl-L-alanyl-D-glutamate--2,6-diaminopimelate ligase: murE (CBOVI_06665).
* UDP-N-acetylmuramoyl-L-alanyl-gamma-D-glutamyl-meso-2,6-diaminopimelate + D-Alanyl-D-alanine => UDP-N-acetylmuramoyl-L-alanyl-D-glutamyl-6-carboxy-L-lysyl-D-alanyl-D-alanine. ATP + UDP-N-acetylmuramoyl-L-alanyl-gamma-D-glutamyl-meso-2,6-diaminopimelate + D-Alanyl-D-alanine <=> ADP + Orthophosphate + UDP-N-acetylmuramoyl-L-alanyl-D-glutamyl-6-carboxy-L-lysyl-D-alanyl-D-alanine (R04617, EC 6.3.2.10). Catalysed by UDP-N-acetylmuramoyl-tripeptide--D-alanyl-D-alanine ligase: murF.
* UDP-N-acetylmuramoyl-L-alanyl-D-glutamyl-6-carboxy-L-lysyl-D-alanyl-D-alanine + di-trans,poly-cis-Undecaprenyl phosphate => Undecaprenyl-diphospho-N-acetylmuramoyl-L-alanyl-D-glutamyl-meso-2,6-diaminopimeloyl-D-alanyl-D-alanine. UDP-N-acetylmuramoyl-L-alanyl-D-glutamyl-6-carboxy-L-lysyl-D-alanyl-D-alanine + di-trans,poly-cis-Undecaprenyl phosphate <=> UMP + Undecaprenyl-diphospho-N-acetylmuramoyl-L-alanyl-D-glutamyl-meso-2,6-diaminopimeloyl-D-alanyl-D-alanine (R05630, EC 2.7.8.13). Catalysed by phospho-N-acetylmuramoyl-pentapeptide-transferase: mraY.
* Undecaprenyl-diphospho-N-acetylmuramoyl-L-alanyl-D-glutamyl-meso-2,6-diaminopimeloyl-D-alanyl-D-alanine => Undecaprenyl-diphospho-N-acetylmuramoyl-(N-acetylglucosamine)-L-alanyl-D-glutamyl-meso-2,6-diaminopimeloyl-D-alanyl-D-alanine. Undecaprenyl-diphospho-N-acetylmuramoyl-L-alanyl-D-glutamyl-meso-2,6-diaminopimeloyl-D-alanyl-D-alanine + UDP-N-acetyl-alpha-D-glucosamine <=> Undecaprenyl-diphospho-N-acetylmuramoyl-(N-acetylglucosamine)-L-alanyl-D-glutamyl-meso-2,6-diaminopimeloyl-D-alanyl-D-alanine + UDP (R05032, EC 2.4.1.227). Catalysed by UDP-N-acetylglucosamine--N-acetylmuramyl-(pentapeptide) pyrophosphoryl-undecaprenol N-acetylglucosamine transferase: murG.
* UDP-N-acetyl-3-(1-carboxyvinyl)-D-glucosamine => UDP-N-acetylmuramate. UDP-N-acetylmuramate + NADP+ <=> UDP-N-acetyl-3-(1-carboxyvinyl)-D-glucosamine + NADPH + H+ (R03192, EC 1.3.1.98). Catalysed by UDP-N-acetylmuramate dehydrogenase: murB.
* D-Alanine <=> D-Alanyl-D-alanine. ATP + 2 D-Alanine <=> ADP + Orthophosphate + D-Alanyl-D-alanine (R01150, EC 6.3.2.4). Catalysed by D-alanine-D-alanine ligase: ddl (CBOVI_04310).
* trans,trans-Farnesyl diphosphate => di-trans,poly-cis-Undecaprenyl diphosphate. trans,trans-Farnesyl diphosphate + 8 Isopentenyl diphosphate <=> di-trans,poly-cis-Undecaprenyl diphosphate + 8 Diphosphate (R06447, EC 2.5.1.31). Catalysed by undecaprenyl diphosphate synthase: CBOVI_07205.
* di-trans,poly-cis-Undecaprenyl diphosphate => di-trans,poly-cis-Undecaprenyl phosphate. di-trans,poly-cis-Undecaprenyl diphosphate + H2O <=> di-trans,poly-cis-Undecaprenyl phosphate + Orthophosphate (R05627, EC 3.6.1.27). Catalysed by undecaprenyl-diphosphatase: uppP (CBOVI_05665).

[Other genes on the map]
* pbpB2 (CBOVI_06670): Penicillin-binding protein PbpB [K03587; EC 3.4.16.4]
* ftsW1 (CBOVI_00140): Lipid II flippase FtsW [K03588; EC 2.4.99.28]
* ftsW2 (CBOVI_06645): Lipid II flippase FtsW [K03588; EC 2.4.99.28]
* pbpA (CBOVI_00135): penicillin-binding protein A [K05364]
* dacB1 (CBOVI_02455): D-alanyl-D-alanine carboxypeptidase DacB precursor [K07258; EC 3.4.16.4]
* dacB2 (CBOVI_08895): D-alanyl-D-alanine carboxypeptidase DacB precursor [K07259; EC 3.4.16.4, 3.4.21.-]
